Organism: Nesterenkonia pannonica DSM 29786, genome GCF_019575955.1 (Actinomycetota); 1 of 6 orthologous groups of one pathway present.

- SuhB, Archaeal fructose-1,6-bisphosphatase (COG0483; EC 3.1.3.11): K0H76_RS00085 (WP_258933992.1, 285 aa), K0H76_RS05610 (WP_258934759.1, 285 aa)
Not found in this genome: PpsA (COG0574), PckA (COG1866), PckG (COG1274), Fbp (COG0158), FbpC (COG3855)

Pathway or system: Gluconeogenesis.
